Organism: Vigna unguiculata

Inferred computationally, by protein orthology, from the curated rice pathway; names of forms and residue numbers follow that pathway's proteins.

Steps in order:

Reaction 1: Formation of Okazaki fragments
Processive complex => Processive complex:Okazaki fragment
Compartment: nucleoplasm
Catalyst: DNA polymerase delta tetramer, DNA-directed DNA polymerase activity (EC 2.7.7.7)
Where:
  Processive complex = complex of DNA polymerase delta tetramer, RNA primer:DNA primer:origin duplex:PCNA homotrimer
  DNA polymerase delta tetramer = complex of Homologues of POLD1, Vigun01g124400.v1.2, Vigun05g182700.v1.2, Vigun03g139300.v1.2
  Homologues of POLD1 = any of Vigun09g116800.v1.2, Vigun02g030000.v1.2
  RNA primer:DNA primer:origin duplex:PCNA homotrimer = complex of RNA primer:origin duplex:DNA primer, PCNA homotrimer
  RNA primer:origin duplex:DNA primer = complex of DNA primer, RNA primer:origin duplex:DNA polymerase alpha:primase complex
  RNA primer:origin duplex:DNA polymerase alpha:primase complex = complex of RNA primer, origin of replication, DNA polymerase alpha:primase
  DNA polymerase alpha:primase = complex of Vigun02g144600.v1.2, Vigun01g244900.v1.2, Vigun03g165300.v1.2, Ghost homologue of POLA4
  PCNA homotrimer = complex of 3 Vigun06g071300.v1.2
  Processive complex:Okazaki fragment = complex of Processive complex, Okazaki fragment
Follows, from another pathway: Formation of Processive complex
Next: step 2

Reaction 2: Formation of Flap intermediate
Processive complex:Okazaki fragment => Processive complex:Okazaki fragment:Flap
Compartment: nucleoplasm
Where:
  Processive complex:Okazaki fragment:Flap = complex of Processive complex:Okazaki fragment, Flap
Next: step 3

Reaction 3: Binding of RPA to the Flap
RPA-C + Processive complex:Okazaki fragment:Flap => Processive complex:Okazaki fragment:Flap:RPA heterotrimer
Compartment: nucleoplasm
Where:
  RPA-C = complex of Vigun01g174900.v1.2, Ghost homologue of RPA1C, Ghost homologue of RPA2C
  Processive complex:Okazaki fragment:Flap:RPA heterotrimer = complex of Processive complex:Okazaki fragment:Flap, RPA-C

Members (10): Vigun01g124400.v1.2, Vigun01g174900.v1.2, Vigun01g244900.v1.2, Vigun02g030000.v1.2, Vigun02g144600.v1.2, Vigun03g139300.v1.2, Vigun03g165300.v1.2, Vigun05g182700.v1.2, Vigun06g071300.v1.2, Vigun09g116800.v1.2

Name of the pathway: Lagging strand synthesis
Plant Reactome R-VUN-9675885

Part of: DNA strand Elongation